Glycosylphosphatidylinositol-anchor biosynthesis in Theobroma cacao

Class: Glycolipid biosynthesis. Proteins placed by automatic annotation (unreviewed entries).

Other members. Genes: TCM_000994 (A0A061DJ48), TCM_001392 (A0A061DJC1), TCM_000061 (A0A061DL44), TCM_002881 (A0A061DP66), TCM_007351 (A0A061E0U1), TCM_016816 (A0A061EBC8), TCM_019124 (A0A061EFV5), TCM_021016 (A0A061EMI1), TCM_026257 (A0A061F247), TCM_032677 (A0A061FAI1), TCM_027541 (A0A061G9N0), TCM_016566 (A0A061GDT5), TCM_040227 (A0A061GR84), TCM_042117 (A0A061GX43)
